Pathway: Pentose phosphate pathway - Syntrophus buswellii
KEGG pathway sbus00030
Organism: Syntrophus buswellii (Prokaryotes > Bacteria > Thermodesulfobacteriota > Syntrophus)
Projected from a reference pathway through KEGG orthologs, so not all of it need apply to this organism.
Only part of this genome's gene assignments is listed here.
Class: Metabolism > Carbohydrate metabolism

## Reactions
- D-Glycerate => 2-Phospho-D-glycerate. D-Glycerate + ATP <=> 2-Phospho-D-glycerate + ADP (R08572, EC 2.7.1.165). Catalysed by glycerate 2-kinase: ACJ77P_01880.
- alpha-D-Ribose 1-phosphate <=> D-Ribose 5-phosphate (R01057, EC 5.4.2.2). Catalysed by phosphoglucomutase: pgm (ACJ77P_07295).
